Cellulose degradation in Colletotrichum orbiculare MAFF 240422

Class: Glycan metabolism. Proteins placed by automatic annotation (unreviewed entries).

Other members. Genes: bglI-0 (Cob_v012745, N4UXH4), bglI-1 (Cob_v002595, N4V376), cbg-1-0 (Cob_v005486, N4V718), bglB-1 (Cob_v006534, N4V7K5), bglB-0 (Cob_v001766, N4V8W2), bglK (Cob_v001377, N4VED1), bglA (Cob_v003526, N4VJC4), bglM (Cob_v011700, N4W3K3), bglI-2 (Cob_v009520, A0A484FKP9), bglF (Cob_v007711, A0A484FNB5), bglE (Cob_v006987, A0A484FPI1)
